Organism: Ananas comosus
Source: MapMan bin assignment (PLAZA 5.0)

Polypeptide (2):
Aco001295, Aco009533

Receptor (3):
Aco003345, Aco004805, Aco004994

MapMan bin: Phytohormone action > signalling peptides > NCRP (non-cysteine-rich-peptide) category > CEP-peptide activity
Identifier: 11.10.1.3
Parent bin: Phytohormone action > signalling peptides > NCRP (non-cysteine-rich-peptide) category
Child terms with annotated genes: Phytohormone action > signalling peptides > NCRP (non-cysteine-rich-peptide) category > CEP-peptide activity > CEP-precursor polypeptide (2); Phytohormone action > signalling peptides > NCRP (non-cysteine-rich-peptide) category > CEP-peptide activity > CEP-peptide receptor (CEPR) (3)
